D-tagatose 6-phosphate degradation in Streptococcus macacae NCTC 11558

Class: Carbohydrate metabolism. Proteins placed by automatic annotation (unreviewed entries).

Sub-pathway: D-glyceraldehyde 3-phosphate and glycerone phosphate from D-tagatose 6-phosphate
Step 1 of 2: tagatose-6-phosphate kinase (EC 2.7.1.144). Genes: pfkB (STRMA_0534, G5JTZ4)
  D-tagatofuranose 6-phosphate + ATP = D-tagatofuranose 1,6-bisphosphate + ADP + H(+) [RHEA:12420]
Step 2 of 2: tagatose-bisphosphate aldolase (EC 4.1.2.40). Genes: lacD (STRMA_0932, G5JVS6)
  D-tagatofuranose 1,6-bisphosphate = D-glyceraldehyde 3-phosphate + dihydroxyacetone phosphate [RHEA:22948]
